One subsystem of EMBL GEMs Virgibacillus proomii V P, a genome-scale metabolic model of Virgibacillus proomii V P: 14 reactions and 18 genes.
The model file names no subsystems; reactions are grouped by the subsystem or pathway that their identifiers have in BiGG, VMH, KEGG or MetaCyc, so a group may be only a fragment of its pathway.

1. Aspartate kinase, EC 2.7.2.4
   L-Aspartate + ATP <-> 4-Phospho-L-aspartate + ADP  (cytosol)
   Genes: WP_077320469.1 or WP_077320772.1

2. Aspartate-semialdehyde dehydrogenase, EC 1.2.1.11
   L-Aspartate 4-semialdehyde + NADP+ + Phosphate <-> 4-Phospho-L-aspartate + H+ + NADPH  (cytosol)
   Genes: WP_077320468.1

3. L-allo-threonine dehydrogenase, EC 1.1.1.381
   L-Allo-threonine + NADP+ <-> L-2-Amino-3-oxobutanoate + H+ + NADPH  (cytosol)
   Genes: WP_077320734.1

4. Homoserine dehydrogenase (NADPH), EC 1.1.1.3
   L-Homoserine + NADP+ <-> L-Aspartate 4-semialdehyde + H+ + NADPH  (cytosol)
   Genes: WP_077319331.1

5. Dihydrodipicolinate synthase
   L-Aspartate 4-semialdehyde + Pyruvate -> 2,3-Dihydrodipicolinate + H+ + 2 H2O  (cytosol)
   Genes: WP_077320161.1 or WP_077320470.1

6. Dihydrodipicolinate reductase (NADPH), EC 1.3.1.26
   2,3-Dihydrodipicolinate + H+ + NADPH -> NADP+ + 2,3,4,5-Tetrahydrodipicolinate  (cytosol)
   Genes: WP_077320602.1

7. Tetrahydrodipicolinate succinylase, EC 2.3.1.117
   H2O + Succinyl-CoA + 2,3,4,5-Tetrahydrodipicolinate -> CoA + N-Succinyl-2-L-amino-6-oxoheptanedioate  (cytosol)
   Genes: WP_077320029.1

8. Succinyldiaminopimelate transaminase, EC 2.6.1.17
   2-Oxoglutarate + N-Succinyl-LL-2,6-diaminoheptanedioate <-> L-Glutamate + N-Succinyl-2-L-amino-6-oxoheptanedioate  (cytosol)
   Genes: WP_077318036.1 or WP_077319777.1

9. Homoserine kinase, EC 2.7.1.39
   ATP + L-Homoserine -> ADP + H+ + O-Phospho-L-homoserine  (cytosol)
   Genes: WP_077319329.1

10. Threonine synthase, EC 4.2.3.1
   H2O + O-Phospho-L-homoserine -> Phosphate + L-Threonine  (cytosol)
   Genes: WP_077319048.1 or WP_077319330.1

11. Succinyl-diaminopimelate desuccinylase, EC 3.5.1.18
   H2O + N-Succinyl-LL-2,6-diaminoheptanedioate -> LL-2,6-Diaminoheptanedioate + Succinate  (cytosol)
   Genes: WP_077320744.1

12. Diaminopimelate epimerase, EC 5.1.1.7
   LL-2,6-Diaminoheptanedioate <-> Meso-2,6-Diaminoheptanedioate  (cytosol)
   Genes: WP_077317715.1

13. Diaminopimelate decarboxylase, EC 4.1.1.20
   Meso-2,6-Diaminoheptanedioate + H+ -> CO2 + L-Lysine  (cytosol)
   Genes: WP_077320700.1

14. Lysine decarboxylase, EC 4.1.1.18
   H+ + L-Lysine -> 1,5-Diaminopentane + CO2  (cytosol)
   Genes: WP_077317521.1

Subsystem: Threonine and Lysine Metabolism